FMN biosynthesis in Aliirhizobium cellulosilyticum

Class: Cofactor biosynthesis. Proteins placed by automatic annotation (unreviewed entries).

Sub-pathway: FMN from riboflavin (ATP route)
Step 1 of 1: riboflavin kinase (EC 2.7.1.26); FAD synthase (EC 2.7.7.2). Genes: GGE31_002281 (A0A7W6Y226)
  riboflavin + ATP = FMN + ADP + H(+) [RHEA:14357]
  FMN + ATP + H(+) = FAD + diphosphate [RHEA:17237]
